Lipid metabolism > phytosterol biosynthesis > plant sterol pathway > sterol delta8-delta7 isomerase
Cardamine hirsuta, MapMan bin assignment (PLAZA 5.0)

Identifier: 5.5.1.4
Parent bin: Lipid metabolism > phytosterol biosynthesis > plant sterol pathway

Genes assigned to this bin (1):
- CARHR020520
